AMP biosynthesis via salvage pathway in Pantherophis guttatus

Class: Purine metabolism. Proteins placed by automatic annotation (unreviewed entries).

Sub-pathway: AMP from adenine
Step 1 of 1: adenine phosphoribosyltransferase (EC 2.4.2.7). Genes: APRT (A0A6P9CT39)
  AMP + diphosphate = 5-phospho-alpha-D-ribose 1-diphosphate + adenine [RHEA:16609]

Sub-pathway: AMP from adenosine
Step 1 of 1: adenosine kinase (EC 2.7.1.20). Genes: ADK (A0A6P9DJ63)
  adenosine + ATP = AMP + ADP + H(+) [RHEA:20824]

Not placed at a step:
Other members. Genes: ADK (A0A6P9D5G4)
